One subsystem of EMBL GEMs Nocardioides jensenii JCM 1364 NBRC 14755, a genome-scale metabolic model of Nocardioides jensenii JCM 1364 NBRC 14755: 13 reactions and 18 genes.
The model file names no subsystems; reactions are grouped by the subsystem or pathway that their identifiers have in BiGG, VMH, KEGG or MetaCyc, so a group may be only a fragment of its pathway.

1. Aspartate kinase, EC 2.7.2.4
   L-Aspartate + ATP <=> 4-Phospho-L-aspartate + ADP  (cytosol)
   Genes: WP_067440808.1

2. Aspartate-semialdehyde dehydrogenase, EC 1.2.1.11
   L-Aspartate 4-semialdehyde + NADP+ + Phosphate <=> 4-Phospho-L-aspartate + H+ + NADPH  (cytosol)
   Genes: WP_082749054.1

3. L-allo-threonine dehydrogenase, EC 1.1.1.381
   L-Allo-threonine + NADP+ <=> L-2-Amino-3-oxobutanoate + H+ + NADPH  (cytosol)
   Genes: WP_067439599.1

4. Homoserine dehydrogenase (NADPH), EC 1.1.1.3
   L-Homoserine + NADP+ <=> L-Aspartate 4-semialdehyde + H+ + NADPH  (cytosol)
   Genes: WP_067437180.1

5. Dihydrodipicolinate synthase
   L-Aspartate 4-semialdehyde + Pyruvate => 2,3-Dihydrodipicolinate + H+ + 2 H2O  (cytosol)
   Genes: WP_067432220.1

6. Dihydrodipicolinate reductase (NADPH), EC 1.3.1.26
   2,3-Dihydrodipicolinate + H+ + NADPH => NADP+ + 2,3,4,5-Tetrahydrodipicolinate  (cytosol)
   Genes: WP_067438289.1 or WP_067438524.1

7. Tetrahydrodipicolinate succinylase, EC 2.3.1.117
   H2O + Succinyl-CoA + 2,3,4,5-Tetrahydrodipicolinate => CoA + N-Succinyl-2-L-amino-6-oxoheptanedioate  (cytosol)
   Genes: WP_082748235.1 or WP_082748379.1

8. Succinyldiaminopimelate transaminase, EC 2.6.1.17
   2-Oxoglutarate + N-Succinyl-LL-2,6-diaminoheptanedioate <=> L-Glutamate + N-Succinyl-2-L-amino-6-oxoheptanedioate  (cytosol)
   Genes: WP_067431832.1 or WP_067441300.1

9. Homoserine kinase, EC 2.7.1.39
   ATP + L-Homoserine => ADP + H+ + O-Phospho-L-homoserine  (cytosol)
   Genes: WP_067437190.1

10. Threonine synthase, EC 4.2.3.1
   H2O + O-Phospho-L-homoserine => Phosphate + L-Threonine  (cytosol)
   Genes: WP_067437083.1 or WP_067437183.1

11. Succinyl-diaminopimelate desuccinylase, EC 3.5.1.18
   H2O + N-Succinyl-LL-2,6-diaminoheptanedioate => LL-2,6-Diaminoheptanedioate + Succinate  (cytosol)
   Genes: WP_067429629.1 or WP_067431869.1

12. Diaminopimelate epimerase, EC 5.1.1.7
   LL-2,6-Diaminoheptanedioate <=> Meso-2,6-Diaminoheptanedioate  (cytosol)
   Genes: WP_067435618.1

13. Diaminopimelate decarboxylase, EC 4.1.1.20
   Meso-2,6-Diaminoheptanedioate + H+ => CO2 + L-Lysine  (cytosol)
   Genes: WP_067437176.1

Genes: WP_082749054.1, WP_067440808.1, WP_067439599.1, WP_067437176.1, WP_067435618.1, WP_067438289.1, WP_067438524.1, WP_067432220.1, WP_067437180.1, WP_067437190.1, WP_067429629.1, WP_067431869.1, WP_067431832.1, WP_067441300.1, WP_082748235.1, WP_082748379.1, WP_067437083.1, WP_067437183.1

Subsystem: Threonine and Lysine Metabolism